Organism: Priestia koreensis. Proteins placed by automatic annotation (unreviewed entries).

Sub-pathway: UDP from UMP (UMPK route)
Step 1 of 1: UMP kinase (EC 2.7.4.22). Genes: pyrH (AMD01_12265, A0A0M0L6U9)
  UMP + ATP = UDP + ADP [RHEA:24400]

Sub-pathway: CTP from UDP
Step 2 of 2: CTP synthase (glutamine hydrolyzing) (EC 6.3.4.2). Genes: pyrG (AMD01_22820, A0A0M0KFV8)
  UTP + L-glutamine + ATP + H2O = CTP + L-glutamate + ADP + phosphate + 2 H(+) [RHEA:26426]
  UTP + NH4(+) + ATP = CTP + ADP + phosphate + 2 H(+) [RHEA:16597]
  L-glutamine + H2O = L-glutamate + NH4(+) [RHEA:15889]

Pathway: CTP biosynthesis via de novo pathway (pyrimidine metabolism) in Priestia koreensis.
